S-adenosyl-L-methionine biosynthesis in Sporosarcina newyorkensis

Class: Amino-acid biosynthesis. Proteins placed by automatic annotation (unreviewed entries).

Sub-pathway: S-adenosyl-L-methionine from L-methionine
Step 1 of 1: methionine adenosyltransferase (EC 2.5.1.6). Genes: metK (SAMN04244570_3062, A0A1T4YLM5)
  L-methionine + ATP + H2O = S-adenosyl-L-methionine + phosphate + diphosphate [RHEA:21080]
